Photosynthesis > photophosphorylation > photosystem II > PS-II complex > component PsbK
Salvia bowleyana, MapMan bin assignment (PLAZA 5.0)

Identifier: 1.1.1.2.5
Parent bin: Photosynthesis > photophosphorylation > photosystem II > PS-II complex

Genes assigned to this bin (3):
- SalBow3G1661
- SalBow3G1899
- SalBow1G5840
